A KEGG organism pathway
Organism: Acinetobacter oleivorans (Prokaryotes > Bacteria > other Gammaproteobacteria > Acinetobacter)
Genes are placed on KEGG's reference pathway by orthology. The organism may not use every step.

Genes
  ddl (AOLE_00715): D-alanine--D-alanine ligase [K01921; EC 6.3.2.4]
  AOLE_06280: alanine racemase [K01775; EC 5.1.1.1]
  AOLE_18845: alanine racemase [K01775; EC 5.1.1.1]
  AOLE_01450: UDP-N-acetylmuramoyl-tripeptide--D-alanyl-D-alanine ligase (UDP-MurNAc-pentapeptide synthetase) [K01929; EC 6.3.2.10]
  mraY (AOLE_01455): phospho-N-acetylmuramoyl-pentapeptide-transferase [K01000; EC 2.7.8.13]
  murG (AOLE_00705): undecaprenyldiphospho-muramoylpentapeptide beta-N-acetylglucosaminyltransferase [K02563; EC 2.4.1.227]

Name of this pathway: Vancomycin resistance - Acinetobacter oleivorans
KEGG pathway acd01502
Class: Human Diseases > Drug resistance: antimicrobial
